UDP-N-acetyl-alpha-D-glucosamine biosynthesis in Bifidobacterium simiarum

Class: Nucleotide-sugar biosynthesis. Proteins placed by automatic annotation (unreviewed entries).

Sub-pathway: UDP-N-acetyl-alpha-D-glucosamine from N-acetyl-alpha-D-glucosamine 1-phosphate
Step 1 of 1: UDP-N-acetylglucosamine diphosphorylase (EC 2.7.7.23); glucosamine-1-phosphate N-acetyltransferase (EC 2.3.1.157). Genes: glmU (CSQ87_01360, A0A2M9HHQ2)
  N-acetyl-alpha-D-glucosamine 1-phosphate + UTP + H(+) = UDP-N-acetyl-alpha-D-glucosamine + diphosphate [RHEA:13509]
  alpha-D-glucosamine 1-phosphate + acetyl-CoA = N-acetyl-alpha-D-glucosamine 1-phosphate + CoA + H(+) [RHEA:13725]
